Amino acids and related molecules in Sinorhizobium meliloti 1021
Subsystem of EMBL GEMs Sinorhizobium meliloti 1021, a genome-scale metabolic model of Sinorhizobium meliloti 1021. It holds 12 reactions and 8 genes.
The model file names no subsystems; reactions are grouped by the subsystem or pathway that their identifiers have in BiGG, VMH, KEGG or MetaCyc, so a group may be only a fragment of its pathway.

- L-Arginine + H2O -> Urea + L Ornithine in the cytosol. Arginase (EC 3.5.3.1), encoded by NP_387108.1.
- Carbamoyl phosphate + L Ornithine <-> L-Citrulline + H+ + Phosphate in the cytosol. Ornithine carbamoyltransferase (EC 2.1.3.3), encoded by NP_384624.1.
- (R)-2,3-Dihydroxy-3-methylpentanoate -> H2O + R 2 Oxo 3 methylpentanoate in the cytosol. Dihydroxy acid dehydratase  2 3 dihydroxy 3 methylpentanoate, encoded by NP_437724.1.
- H2O + L-Isoleucine + NAD+ <-> H+ + NADH + Ammonium + R 2 Oxo 3 methylpentanoate in the cytosol. Isoleucine dehydrogenase (EC 1.4.1.20, 1.4.1.9), no gene assigned.
- L-Glutamate + 3-(Imidazol-4-yl)-2-oxopropyl phosphate -> 2-Oxoglutarate + H+ + L-Histidinol phosphate in the cytosol. Histidinol phosphate transaminase (EC 2.6.1.9), encoded by NP_435452.1.
- H+ + H2O + 1-(5-Phosphoribosyl)-AMP -> 1-(5-Phosphoribosyl)-5-[(5-phosphoribosylamino)methylideneamino]imidazole-4-carboxamide in the cytosol. Phosphoribosyl AMP cyclohydrolase (EC 3.5.4.19), encoded by NP_384156.1.
- H2O + S-Ribosyl-L-homocysteine -> L-Homocysteine + D-Ribose in the cytosol. 5 deoxyribos 5 ylhomocysteinase (EC 4.4.1.21), no gene assigned.
- L-Cysteine + H2O -> H+ + Hydrogen sulfide + Ammonium + Pyruvate in the cytosol. Tryptophanase  L cysteine (EC 4.4.1.1, 4.4.1.28, 4.4.1.8), encoded by NP_386384.1.
- Reduced thioredoxin + L methionine R oxide -> H2O + L-Methionine + Oxidized thioredoxin in the cytosol. L methionine R oxide reductase  trdrd, encoded by NP_436288.1.
- Hydrogen peroxide + L-Methionine -> H2O + L methionine R oxide in the cytosol. L methionine R oxide  H2O2, encoded by NP_436288.1.
- Hydrogen peroxide + L-Methionine -> H2O + L Methionine S oxide in the cytosol. L methionine S oxide reductase  H2O2, encoded by NP_387174.1.
- Reduced thioredoxin + L Methionine S oxide -> H2O + L-Methionine + Oxidized thioredoxin in the cytosol. L methionine S oxide reductase  trdrd (EC 1.8.4.13, 1.8.4.14), encoded by NP_387174.1.

Genes: NP_387108.1, NP_437724.1, NP_435452.1, NP_436288.1, NP_387174.1, NP_384624.1, NP_384156.1, NP_386384.1